# Aminobenzoate degradation - Shewanella oneidensis
KEGG pathway son00627
Organism: Shewanella oneidensis (Prokaryotes > Bacteria > other Gammaproteobacteria > Shewanella)
Projected from a reference pathway through KEGG orthologs, so not all of it need apply to this organism.
Class: Metabolism > Xenobiotics biodegradation and metabolism

Reactions:
  Benzoyl phosphate => Benzoate. Benzoyl phosphate + H2O <=> Benzoate + Orthophosphate (R01421, EC 3.6.1.7). Catalysed by acylphosphatase: acyP (SO_2253).
  Phenol => 4-Hydroxybenzoate. 4-Hydroxybenzoate <=> Phenol + CO2 (R01238, EC 4.1.1.61). Catalysed by flavin prenyltransferase: ubiX (SO_3804).
  Benzamide => Benzoate. Benzamide + H2O <=> Benzoate + Ammonia (R05590, EC 3.5.1.4). Catalysed by amidase: aguB (SO_0888).
